Organism: Solanum tuberosum
Source: MapMan bin assignment (Mercator4 v7, UniTato)

Genes assigned to this bin (1):
- Soltu.DM.04G021650

MapMan bin: 5 > 1 > 9 > 1 > 5
Identifier: 5.1.9.1.5
Parent bin: Lipid metabolism > fatty acid metabolism > fatty acid degradation > peroxisomal beta-oxidation
